Organism: Desulfobotulus alkaliphilus. Proteins placed by automatic annotation (unreviewed entries).

Sub-pathway: glycine from L-serine
Step 1 of 1: glycine hydroxymethyltransferase (EC 2.1.2.1). Genes: glyA (LZ24_00400, A0A562S6G3)
  (6R)-5,10-methylene-5,6,7,8-tetrahydrofolate + glycine + H2O = (6S)-5,6,7,8-tetrahydrofolate + L-serine [RHEA:15481]

Pathway: glycine biosynthesis (amino-acid biosynthesis) in Desulfobotulus alkaliphilus.
